One subsystem of AGORA2 Trabulsiella guamensis ATCC 49490, a genome-scale metabolic model of Trabulsiella guamensis ATCC 49490, version 2.01: 23 reactions and 23 genes.

reaction | equation | compartment | EC | gene rule | PMID
Methyltransferase | 5 Methyltetrahydropteroyltri L glutamate + S-Adenosyl-L-homocysteine + H+ ⇌ S-Adenosyl-L-methionine + Tetrahydropteroyltri L glutamate | cytosol | 2.1.1.- | g.244739.CDS.3869 | -
Adenosylhomocysteinase | S-Adenosyl-L-homocysteine + H2O ⇌ Adenosine + L-homocysteine | cytosol | 3.3.1.1 | g.244739.CDS.1151 or g.244739.CDS.545 | -
Cystathionine Beta-Synthase | L-homocysteine + L-serine → L-cystathionine + H2O | cytosol | 4.2.1.22 | g.244739.CDS.4493 or g.244739.CDS.4493 | -
Cystathionine G-Lyase | L-cystathionine + H2O → 2-Oxobutanoate + L-cysteine + Ammonium | cytosol | 4.4.1.1 | g.244739.CDS.4073 | -
O-succinylhomoserine lyase (elimination), reversible | H2O + O-Succinyl-L-homoserine ⇌ 2-Oxobutanoate + H+ + Ammonium + Succinate | cytosol | 4.2.99.9 | g.244739.CDS.3286 | -
O-succinylhomoserine lyase reversible | L-cysteine + O-Succinyl-L-homoserine ⇌ L-cystathionine + H+ + Succinate | cytosol | 4.2.99.9 | g.244739.CDS.3286 | -
cystathionine b-lyase | L-cystathionine + H2O → L-homocysteine + Ammonium + Pyruvate | cytosol | 4.4.1.8 | g.244739.CDS.1374 or g.244739.CDS.4101 | -
Methionine Synthase | 5-Methyltetrahydrofolate + L-homocysteine → H+ + L-methionine + 5,6,7,8-Tetrahydrofolate | cytosol | 2.1.1.13 | g.244739.CDS.2653 | -
Methionine Adenosyltransferase | ATP + H2O + L-methionine → S-Adenosyl-L-methionine + phosphate + Diphosphate | cytosol | 2.5.1.6 | g.244739.CDS.2166 | -
methionine g lyase | H2O + L-methionine → 2-Oxobutanoate + Methanethiol + Ammonium | cytosol | 4.4.1.11 | g.244739.CDS.655 | -
L-methionine-S-oxide reductase, reversible | L-Methionine Sulfoxide + Reduced thioredoxin ⇌ H2O + L-methionine + Oxidized thioredoxin | cytosol | 1.8.4.13, 1.8.4.14 | g.244739.CDS.2786 | -
cysteine synthase (Thiosulfate) | O-Acetyl-L-serine + Reduced thioredoxin + thiosulfate(2-) ⇌ Acetate + L-cysteine + H+ + Sulfite + Oxidized thioredoxin | cytosol | 2.5.1.47 | g.244739.CDS.2842 | -
Cysteine Desulfhydrase | L-cysteine + H2O → Hydrogen sulfide + Ammonium + Pyruvate | cytosol | 4.4.1.1 | g.244739.CDS.4073 or (g.244739.CDS.1374 or g.244739.CDS.4101) | -
cysteine synthase | O-Acetyl-L-serine + Hydrogen sulfide → Acetate + L-cysteine + H+ | cytosol | 2.5.1.47 | g.244739.CDS.2842 or g.244739.CDS.2356 | -
O-Acetyl-L-homoserine succinate-lyase (adding cysteine) | O-Acetyl-L-homoserine + L-cysteine → Acetate + L-cystathionine + H+ | cytosol | 2.5.1.48 | g.244739.CDS.3286 | -
5 methyltetrahydropteroyltriglutamate homocysteine S methyltransferase | 5 Methyltetrahydropteroyltri L glutamate + L-homocysteine → L-methionine + Tetrahydropteroyltri L glutamate | cytosol | 2.1.1.14 | g.244739.CDS.3869 | -
homoserine O-succinyltransferase | L-homoserine + Succinyl-CoA → CoA + O-Succinyl-L-homoserine | cytosol | 2.3.1.46 | g.244739.CDS.2349 | -
3-Mercaptolactate:NAD+ Oxidoreductase | 3-Mercaptolactate + NAD+ ⇌ H+ + 3-mercaptopyruvate + NADH | cytosol | 1.1.1.27 | g.244739.CDS.3163 | -
3-Mercaptopyruvate Sulfurtransferase | hydrogen cyanide + 3-mercaptopyruvate → H+ + Pyruvate + thiocyanate | cytosol | 2.8.1.2 | g.244739.CDS.3254 | -
RE3009C | Phosphoadenosine phosphosulfate + Reduced thioredoxin → 2 H+ + adenosine 3,5-bismonophosphate(4-) + Sulfite + Oxidized thioredoxin | cytosol | - | g.244739.CDS.2477 and unknown gene | -
S-ribosylhomocysteine cleavage enzyme | S-Ribosyl-L-homocysteine → 4,5-dihydroxy-2,3-pentanedione + L-homocysteine | cytosol | 4.4.1.21 | g.244739.CDS.2562 | -
Serine acetyltransferase (EC 2.3.1.30) | Acetyl-CoA + L-serine → O-Acetyl-L-serine + CoA | cytosol | 2.3.1.30 | g.244739.CDS.3850 | -
L-Serine Ammonia-Lyase Ec:4.3.1.17 | L-serine → Ammonium + Pyruvate | cytosol | 4.3.1.17 | (g.244739.CDS.2048 or g.244739.CDS.1465) or (g.244739.CDS.44 and g.244739.CDS.44) | -

Genes: g.244739.CDS.3869, g.244739.CDS.1151, g.244739.CDS.545, g.244739.CDS.4073, g.244739.CDS.1374, g.244739.CDS.4101, g.244739.CDS.2842, g.244739.CDS.2356, g.244739.CDS.4493, g.244739.CDS.2349, g.244739.CDS.3163, g.244739.CDS.3254, g.244739.CDS.2166, g.244739.CDS.3286, g.244739.CDS.655, g.244739.CDS.2653, g.244739.CDS.2786, g.244739.CDS.2477, g.244739.CDS.2562, g.244739.CDS.3850, g.244739.CDS.2048, g.244739.CDS.1465, g.244739.CDS.44

Subsystem: Methionine and cysteine metabolism